# Amino acid metabolism > biosynthesis > aspartate family > aspartate-derived amino acids > methionine > salvage pathway > trifunctional methylthioribulose-1-phosphate dehydratase/enolase/phosphatase (DEP)

Organism: Magnolia biondii
Source: MapMan bin assignment (PLAZA 5.0)

Genes assigned to this bin (3):
- MBI06_g20686_MAGBIO
- MBI06_g23079_MAGBIO
- MBI07_g30198_MAGBIO

Identifier: 4.1.2.2.6.4.4
Parent bin: Amino acid metabolism > biosynthesis > aspartate family > aspartate-derived amino acids > methionine > salvage pathway
